Riboflavin biosynthesis in Anaerobacillus isosaccharinicus

Class: Cofactor biosynthesis. Proteins placed by automatic annotation (unreviewed entries).

Sub-pathway: 2-hydroxy-3-oxobutyl phosphate from D-ribulose 5-phosphate
Step 1 of 1: 3,4-dihydroxy-2-butanone-4-phosphate synthase (EC 4.1.99.12); GTP cyclohydrolase II (EC 3.5.4.25). Genes: ribBA (AWH56_025385, A0A1S2M6D1)
  D-ribulose 5-phosphate = (2S)-2-hydroxy-3-oxobutyl phosphate + formate + H(+) [RHEA:18457]
  GTP + 4 H2O = 2,5-diamino-6-hydroxy-4-(5-phosphoribosylamino)-pyrimidine + formate + 2 phosphate + 3 H(+) [RHEA:23704]

Sub-pathway: 5-amino-6-(D-ribitylamino)uracil from GTP
Step 1 of 4: GTP cyclohydrolase II (EC 3.5.4.25). Genes: AWH56_021760 (A0A1S2MEQ7)
  GTP + 4 H2O = 2,5-diamino-6-hydroxy-4-(5-phosphoribosylamino)-pyrimidine + formate + 2 phosphate + 3 H(+) [RHEA:23704]
Step 2 of 4: diaminohydroxyphosphoribosylaminopyrimidine deaminase (EC 3.5.4.26); 5-amino-6-(5-phosphoribosylamino)uracil reductase (EC 1.1.1.193). Genes: ribD (AWH56_025395, A0A1S2M6P5)
  2,5-diamino-6-hydroxy-4-(5-phosphoribosylamino)-pyrimidine + H2O + H(+) = 5-amino-6-(5-phospho-D-ribosylamino)uracil + NH4(+) [RHEA:21868]
  5-amino-6-(5-phospho-D-ribitylamino)uracil + NADP(+) = 5-amino-6-(5-phospho-D-ribosylamino)uracil + NADPH + H(+) [RHEA:17845]

Sub-pathway: riboflavin from 2-hydroxy-3-oxobutyl phosphate and 5-amino-6-(D-ribitylamino)uracil
Step 1 of 2: 6,7-dimethyl-8-ribityllumazine synthase (EC 2.5.1.78). Genes: ribE (AWH56_025380, A0A1S2M3R2)
  (2S)-2-hydroxy-3-oxobutyl phosphate + 5-amino-6-(D-ribitylamino)uracil = 6,7-dimethyl-8-(1-D-ribityl)lumazine + phosphate + 2 H2O + H(+) [RHEA:26152]
